# Purine metabolism - Geomonas oryzisoli
KEGG pathway ger00230
Organism: Geomonas oryzisoli (Prokaryotes > Bacteria > Thermodesulfobacteriota > Geomonas)
Genes are placed on KEGG's reference pathway by orthology. The organism may not use every step.
Only part of this genome's gene assignments is listed here.
Class: Metabolism > Nucleotide metabolism

## Guanine ribonucleotide biosynthesis, IMP => GDP,GTP (module M00050, complete in this genome)
1) IMP => Xanthosine 5'-phosphate. IMP + NAD+ + H2O <=> Xanthosine 5'-phosphate + NADH + H+ (R01130, EC 1.1.1.205). Catalysed by IMP dehydrogenase: guaB (KP004_03120).
2) Xanthosine 5'-phosphate => GMP. ATP + Xanthosine 5'-phosphate + Ammonia <=> AMP + Diphosphate + GMP (R01230, EC 6.3.5.2). Catalysed by GMP synthase (glutamine-hydrolysing): guaA (KP004_03125). Alternatively: ATP + Xanthosine 5'-phosphate + L-Glutamine + H2O <=> AMP + Diphosphate + GMP + L-Glutamate (R01231, EC 6.3.5.2). Catalysed by GMP synthase (glutamine-hydrolysing): guaA.
3) GMP <=> GDP. ATP + GMP <=> ADP + GDP (R00332, EC 2.7.4.8). Catalysed by guanylate kinase: gmk (KP004_04440).
4) GDP <=> GTP. ATP + GDP <=> ADP + GTP (R00330, EC 2.7.4.6). Catalysed by nucleoside-diphosphate kinase: ndk (KP004_11880).

## Adenine ribonucleotide biosynthesis, IMP => ADP,ATP (module M00049, complete in this genome)
1) IMP => N6-(1,2-Dicarboxyethyl)-AMP. GTP + IMP + L-Aspartate <=> GDP + Orthophosphate + N6-(1,2-Dicarboxyethyl)-AMP (R01135, EC 6.3.4.4). Catalysed by adenylosuccinate synthase: KP004_02030.
2) N6-(1,2-Dicarboxyethyl)-AMP => AMP. N6-(1,2-Dicarboxyethyl)-AMP <=> Fumarate + AMP (R01083, EC 4.3.2.2). Catalysed by adenylosuccinate lyase: purB (KP004_10625).
3) AMP <=> ADP. ATP + AMP <=> 2 ADP (R00127, EC 2.7.4.3). Catalysed by adenylate kinase: KP004_15490.
4) ADP <=> ATP. ATP + NDP <=> ADP + Nucleoside triphosphate (R00331, EC 2.7.4.6). Catalysed by nucleoside-diphosphate kinase: ndk.

## De novo purine biosynthesis, PRPP + glutamine => IMP (module M00048, partly present)
1) 5-Phospho-alpha-D-ribose 1-diphosphate + L-Glutamine => 5-Phosphoribosylamine. 5-Phosphoribosylamine + Diphosphate + L-Glutamate <=> L-Glutamine + 5-Phospho-alpha-D-ribose 1-diphosphate + H2O (R01072, EC 2.4.2.14). Catalysed by amidophosphoribosyltransferase: purF (KP004_10605).
2) 5-Phosphoribosylamine => 5'-Phosphoribosylglycinamide. ATP + 5-Phosphoribosylamine + Glycine <=> ADP + Orthophosphate + 5'-Phosphoribosylglycinamide (R04144, EC 6.3.4.13). Catalysed by phosphoribosylamine---glycine ligase: purD (KP004_16600).
3) 5'-Phosphoribosylglycinamide => 5'-Phosphoribosyl-N-formylglycinamide. 10-Formyltetrahydrofolate + 5'-Phosphoribosylglycinamide <=> Tetrahydrofolate + 5'-Phosphoribosyl-N-formylglycinamide (R04325, EC 2.1.2.2). Catalysed by phosphoribosylglycinamide formyltransferase 1: purN (KP004_10970). Alternatively: Formate + ATP + 5'-Phosphoribosylglycinamide <=> ADP + Orthophosphate + 5'-Phosphoribosyl-N-formylglycinamide (R06974, EC 6.3.1.21). Catalysed by phosphoribosylglycinamide formyltransferase 2: purT (KP004_20430).
4) 5'-Phosphoribosyl-N-formylglycinamide => 2-(Formamido)-N1-(5'-phosphoribosyl)acetamidine. ATP + 5'-Phosphoribosyl-N-formylglycinamide + L-Glutamine + H2O <=> ADP + Orthophosphate + 2-(Formamido)-N1-(5'-phosphoribosyl)acetamidine + L-Glutamate (R04463, EC 6.3.5.3). Catalysed by phosphoribosylformylglycinamidine synthase subunit PurQ / glutaminase: KP004_10610; phosphoribosylformylglycinamidine synthase subunit PurSL: KP004_10615.
5) 2-(Formamido)-N1-(5'-phosphoribosyl)acetamidine => Aminoimidazole ribotide. ATP + 2-(Formamido)-N1-(5'-phosphoribosyl)acetamidine <=> ADP + Orthophosphate + Aminoimidazole ribotide (R04208, EC 6.3.3.1). Catalysed by phosphoribosylformylglycinamidine cyclo-ligase: purM (KP004_10965).
6) Aminoimidazole ribotide => 5-Carboxyamino-1-(5-phospho-D-ribosyl)imidazole. Reaction R07404.
7) 5-Carboxyamino-1-(5-phospho-D-ribosyl)imidazole <=> 1-(5-Phospho-D-ribosyl)-5-amino-4-imidazolecarboxylate (R07405, EC 5.4.99.18). Catalysed by 5-(carboxyamino)imidazole ribonucleotide mutase: purE (KP004_16595).
8) 1-(5-Phospho-D-ribosyl)-5-amino-4-imidazolecarboxylate <=> 1-(5'-Phosphoribosyl)-5-amino-4-(N-succinocarboxamide)-imidazole. ATP + 1-(5-Phospho-D-ribosyl)-5-amino-4-imidazolecarboxylate + L-Aspartate <=> ADP + Orthophosphate + 1-(5'-Phosphoribosyl)-5-amino-4-(N-succinocarboxamide)-imidazole (R04591, EC 6.3.2.6). Catalysed by phosphoribosylaminoimidazole-succinocarboxamide synthase: KP004_08205.
9) 1-(5'-Phosphoribosyl)-5-amino-4-(N-succinocarboxamide)-imidazole <=> 1-(5'-Phosphoribosyl)-5-amino-4-imidazolecarboxamide. 1-(5'-Phosphoribosyl)-5-amino-4-(N-succinocarboxamide)-imidazole <=> Fumarate + 1-(5'-Phosphoribosyl)-5-amino-4-imidazolecarboxamide (R04559, EC 4.3.2.2). Catalysed by adenylosuccinate lyase: purB.
10) 1-(5'-Phosphoribosyl)-5-amino-4-imidazolecarboxamide => 1-(5'-Phosphoribosyl)-5-formamido-4-imidazolecarboxamide. 10-Formyltetrahydrofolate + 1-(5'-Phosphoribosyl)-5-amino-4-imidazolecarboxamide <=> Tetrahydrofolate + 1-(5'-Phosphoribosyl)-5-formamido-4-imidazolecarboxamide (R04560, EC 2.1.2.3). Catalysed by phosphoribosylaminoimidazolecarboxamide formyltransferase / IMP cyclohydrolase: purH (KP004_16605).
11) 1-(5'-Phosphoribosyl)-5-formamido-4-imidazolecarboxamide <=> IMP. IMP + H2O <=> 1-(5'-Phosphoribosyl)-5-formamido-4-imidazolecarboxamide (R01127, EC 3.5.4.10). Catalysed by phosphoribosylaminoimidazolecarboxamide formyltransferase / IMP cyclohydrolase: purH.

## Deoxyribonucleotide biosynthesis, ADP/GDP/CDP/UDP => dATP/dGTP/dCTP/dUTP (module M00053, partly present)
1) ADP => dADP. dADP + Thioredoxin disulfide + H2O <=> Thioredoxin + ADP (R02017, EC 1.17.4.1). Catalysed by ribonucleoside-diphosphate reductase alpha chain: KP004_14255.
2) dADP <=> dATP. ATP + dADP <=> ADP + dATP (R01137, EC 2.7.4.6). Catalysed by nucleoside-diphosphate kinase: ndk.
3) New starting compound: GDP => dGDP. dGDP + Thioredoxin disulfide + H2O <=> GDP + Thioredoxin (R02019, EC 1.17.4.1). Catalysed by ribonucleoside-diphosphate reductase alpha chain: KP004_14255.
4) dGDP <=> dGTP. ATP + dGDP <=> ADP + dGTP (R01857, EC 2.7.4.6). Catalysed by nucleoside-diphosphate kinase: ndk.
5) New starting compound: CDP => dCDP. dCDP + Thioredoxin disulfide + H2O <=> Thioredoxin + CDP (R02024, EC 1.17.4.1). Catalysed by ribonucleoside-diphosphate reductase alpha chain: KP004_14255.
6) dCDP => dCTP. ATP + dCDP <=> ADP + dCTP (R02326, EC 2.7.4.6). Catalysed by nucleoside-diphosphate kinase: ndk.
7) New starting compound: UDP => dUDP. dUDP + Thioredoxin disulfide + H2O <=> Thioredoxin + UDP (R02018, EC 1.17.4.1). Catalysed by ribonucleoside-diphosphate reductase alpha chain: KP004_14255.
8) dUDP => dUTP. ATP + dUDP <=> ADP + dUTP (R02331, EC 2.7.4.6). Catalysed by nucleoside-diphosphate kinase: ndk.

## Adenine ribonucleotide degradation, AMP => Urate (module M00958, partly present)
1) AMP => IMP. Reaction R00181.
2) IMP => Inosine. IMP + H2O <=> Inosine + Orthophosphate (R01126, EC 3.1.3.5, 3.1.3.-). Catalysed by 5'/3'-nucleotidase: surE (KP004_07400); GMP/IMP 5'-nucleotidase: yrfG (KP004_13550).
3) From the substrate of step 1: AMP => Adenosine. AMP + H2O <=> Adenosine + Orthophosphate (R00183, EC 3.1.3.5). Catalysed by 5'/3'-nucleotidase: surE.
4) Adenosine => Inosine. Adenosine + H2O <=> Inosine + Ammonia (R01560, EC 3.5.4.4). Catalysed by adenosine deaminase: KP004_14405; purine-nucleoside/S-methyl-5'-thioadenosine phosphorylase / adenosine deaminase: pgeF (KP004_16280).
5) Inosine <=> Hypoxanthine. Inosine + Orthophosphate <=> Hypoxanthine + alpha-D-Ribose 1-phosphate (R01863, EC 2.4.2.1). Catalysed by purine-nucleoside/S-methyl-5'-thioadenosine phosphorylase / adenosine deaminase: pgeF; purine/pyrimidine-nucleoside phosphorylase: KP004_05230.
6) Hypoxanthine => Xanthine. Reaction R01768 or R01769.
7) Xanthine => Urate. Reaction R02103 or R02107.

## Guanine ribonucleotide degradation, GMP => Urate (module M00959, partly present)
1) GMP => Guanosine. GMP + H2O <=> Guanosine + Orthophosphate (R01227, EC 3.1.3.5, 3.1.3.-). Catalysed by 5'/3'-nucleotidase: surE; GMP/IMP 5'-nucleotidase: yrfG.
2) Guanosine <=> Guanine. Guanosine + Orthophosphate <=> Guanine + alpha-D-Ribose 1-phosphate (R02147, EC 2.4.2.1). Catalysed by purine-nucleoside/S-methyl-5'-thioadenosine phosphorylase / adenosine deaminase: pgeF; purine/pyrimidine-nucleoside phosphorylase: KP004_05230.
3) Guanine => Xanthine. Reaction R01676.
4) Xanthine => Urate. Reaction R02103 or R02107.

## Further reactions
- D-Ribose 5-phosphate => 5-Phospho-alpha-D-ribose 1-diphosphate. ATP + D-Ribose 5-phosphate <=> AMP + 5-Phospho-alpha-D-ribose 1-diphosphate (R01049, EC 2.7.6.1). Catalysed by ribose-phosphate pyrophosphokinase: KP004_06945.
- 1-(5'-Phosphoribosyl)-5-amino-4-imidazolecarboxamide <=> 5-Amino-4-imidazolecarboxyamide. 1-(5'-Phosphoribosyl)-5-amino-4-imidazolecarboxamide + Diphosphate <=> 5-Amino-4-imidazolecarboxyamide + 5-Phospho-alpha-D-ribose 1-diphosphate (R04378, EC 2.4.2.7). Catalysed by adenine phosphoribosyltransferase: KP004_07415.
- Adenine => Hypoxanthine. Adenine + H2O <=> Hypoxanthine + Ammonia (R01244, EC 3.5.4.2). Catalysed by adenine deaminase: KP004_13040.
- Hypoxanthine => IMP. IMP + Diphosphate <=> Hypoxanthine + 5-Phospho-alpha-D-ribose 1-diphosphate (R01132, EC 2.4.2.8). Catalysed by hypoxanthine phosphoribosyltransferase: KP004_01945.
- dAMP <=> dADP. ATP + dAMP <=> ADP + dADP (R01547, EC 2.7.4.3). Catalysed by adenylate kinase: KP004_15490.
- dAMP <=> Deoxyadenosine. dAMP + H2O <=> Deoxyadenosine + Orthophosphate (R02088, EC 3.1.3.5). Catalysed by 5'/3'-nucleotidase: surE.
- Deoxyadenosine => Deoxyinosine. Deoxyadenosine + H2O <=> Deoxyinosine + Ammonia (R02556, EC 3.5.4.4). Catalysed by adenosine deaminase: KP004_14405.
- AMP <=> Adenine. AMP + Diphosphate <=> Adenine + 5-Phospho-alpha-D-ribose 1-diphosphate (R00190, EC 2.4.2.7). Catalysed by adenine phosphoribosyltransferase: KP004_07415.
- Adenosine <=> Adenine. Adenosine + Orthophosphate <=> Adenine + alpha-D-Ribose 1-phosphate (R01561, EC 2.4.2.1). Catalysed by purine-nucleoside/S-methyl-5'-thioadenosine phosphorylase / adenosine deaminase: pgeF; purine/pyrimidine-nucleoside phosphorylase: KP004_05230.
- Xanthine => Xanthosine 5'-phosphate. Xanthosine 5'-phosphate + Diphosphate <=> Xanthine + 5-Phospho-alpha-D-ribose 1-diphosphate (R02142, EC 2.4.2.8). Catalysed by hypoxanthine phosphoribosyltransferase: KP004_01945.
- Xanthosine 5'-phosphate => Xanthosine. Xanthosine 5'-phosphate + H2O <=> Xanthosine + Orthophosphate (R02719, EC 3.1.3.5). Catalysed by 5'/3'-nucleotidase: surE.
- Xanthosine <=> Xanthine. Xanthosine + Orthophosphate <=> Xanthine + alpha-D-Ribose 1-phosphate (R02297, EC 2.4.2.1). Catalysed by purine/pyrimidine-nucleoside phosphorylase: KP004_05230.
- ADP => P1,P4-Bis(5'-adenosyl)tetraphosphate. ADP + ATP <=> Orthophosphate + P1,P4-Bis(5'-adenosyl)tetraphosphate (R00126, EC 2.7.7.53). Catalysed by ATP adenylyltransferase: KP004_13430.
- ATP => AMP. ATP + H2O <=> AMP + Diphosphate (R00087, EC 3.6.1.9). Catalysed by nucleoside triphosphate diphosphatase: mazG (KP004_03840).
- GMP => IMP. IMP + Ammonia + NADP+ <=> GMP + NADPH + H+ (R01134, EC 1.7.1.7). Catalysed by GMP reductase: KP004_19930.
- Guanine => GMP. GMP + Diphosphate <=> Guanine + 5-Phospho-alpha-D-ribose 1-diphosphate (R01229, EC 2.4.2.8). Catalysed by hypoxanthine phosphoribosyltransferase: KP004_01945.
- dGTP => dGMP. dGTP + H2O <=> dGMP + Diphosphate (R01855, EC 3.6.1.-). Catalysed by XTP/dITP diphosphohydrolase: KP004_14235.
- dGMP <=> Deoxyguanosine. dGMP + H2O <=> Deoxyguanosine + Orthophosphate (R01968, EC 3.1.3.5). Catalysed by 5'/3'-nucleotidase: surE.
- dGMP <=> dGDP. ATP + dGMP <=> ADP + dGDP (R02090, EC 2.7.4.8). Catalysed by guanylate kinase: gmk.
- N6-Succino-2-amino-2'-deoxyadenylate => dZMP. N6-Succino-2-amino-2'-deoxyadenylate <=> dZMP + Fumarate (R12851, EC 4.3.2.2). Catalysed by adenylosuccinate lyase: purB.
- dZMP => dZDP. dZMP + ATP <=> dZDP + ADP (R12852, EC 2.7.4.8). Catalysed by guanylate kinase: gmk.
- dZDP => dZTP. dZDP + ATP <=> dZTP + ADP (R12853, EC 2.7.4.6). Catalysed by nucleoside-diphosphate kinase: ndk.
- dGTP => Deoxyguanosine. dGTP + H2O <=> Deoxyguanosine + Triphosphate (R01856, EC 3.1.5.1). Catalysed by dGTPase: KP004_11205.
- GTP => GMP. GTP + H2O <=> GMP + Diphosphate (R00426, EC 3.6.1.9). Catalysed by nucleoside triphosphate diphosphatase: mazG.
- GTP => Guanosine 3'-diphosphate 5'-triphosphate. ATP + GTP <=> AMP + Guanosine 3'-diphosphate 5'-triphosphate (R00429, EC 2.7.6.5). Catalysed by GTP diphosphokinase / guanosine-3',5'-bis(diphosphate) 3'-diphosphatase: KP004_04450; GTP pyrophosphokinase: KP004_12870.
- Guanosine 3'-diphosphate 5'-triphosphate <=> Guanosine 3',5'-bis(diphosphate). Guanosine 3'-diphosphate 5'-triphosphate + H2O <=> Guanosine 3',5'-bis(diphosphate) + Orthophosphate (R03409, EC 3.6.1.11, 3.6.1.40). Catalysed by exopolyphosphatase / guanosine-5'-triphosphate,3'-diphosphate pyrophosphatase: KP004_09315, KP004_10105, KP004_12835.
- Guanosine 3',5'-bis(diphosphate) <=> GDP. Guanosine 3',5'-bis(diphosphate) + H2O <=> GDP + Diphosphate (R00336, EC 3.1.7.2). Catalysed by GTP diphosphokinase / guanosine-3',5'-bis(diphosphate) 3'-diphosphatase: KP004_04450.
- IDP <=> ITP. ATP + IDP <=> ADP + ITP (R00722, EC 2.7.4.6). Catalysed by nucleoside-diphosphate kinase: ndk.
- ITP => IMP. ITP + H2O <=> IMP + Diphosphate (R00720, EC 3.6.1.66). Catalysed by XTP/dITP diphosphohydrolase: KP004_14235; nucleoside triphosphate diphosphatase: mazG.
- ADP-ribose => D-Ribose 5-phosphate. ADP-ribose + H2O <=> AMP + D-Ribose 5-phosphate (R01054, EC 3.6.1.13, 3.6.1.-). Catalysed by ADP-ribose diphosphatase: KP004_17135.
- XTP => Xanthosine 5'-phosphate. XTP + H2O <=> Xanthosine 5'-phosphate + Diphosphate (R02720, EC 3.6.1.66). Catalysed by XTP/dITP diphosphohydrolase: KP004_14235.
- dIDP <=> dITP. ATP + dIDP <=> ADP + dITP (R03530, EC 2.7.4.6). Catalysed by nucleoside-diphosphate kinase: ndk.
- dITP => 2'-Deoxyinosine 5'-phosphate. dITP + H2O <=> 2'-Deoxyinosine 5'-phosphate + Diphosphate (R03531, EC 3.6.1.66). Catalysed by XTP/dITP diphosphohydrolase: KP004_14235.
- 2',3'-Cyclic AMP => 3'-AMP. 2',3'-Cyclic AMP + H2O <=> 3'-AMP (R03537, EC 3.1.4.16). Catalysed by 2',3'-cyclic-nucleotide 2'-phosphodiesterase: KP004_15415.
- 3'-AMP => Adenosine. 3'-AMP + H2O <=> Adenosine + Orthophosphate (R01562, EC 3.1.3.6). Catalysed by 5'/3'-nucleotidase: surE.
- 2',3'-Cyclic GMP => Guanosine 3'-phosphate. 2',3'-Cyclic GMP + H2O <=> Guanosine 3'-phosphate (R05135, EC 3.1.4.16). Catalysed by 2',3'-cyclic-nucleotide 2'-phosphodiesterase: KP004_15415.
- Guanosine 3'-phosphate => Guanosine. Guanosine 3'-phosphate + H2O <=> Guanosine + Orthophosphate (R02148, EC 3.1.3.6). Catalysed by 5'/3'-nucleotidase: surE.
- Sulfate => Adenylyl sulfate. ATP + Sulfate <=> Diphosphate + Adenylyl sulfate (R00529, EC 2.7.7.4). Catalysed by bifunctional enzyme CysN/CysC: KP004_14760; sulfate adenylyltransferase subunit 1: cysN (KP004_10740), KP004_12080; sulfate adenylyltransferase subunit 2: cysD (KP004_10745), KP004_12085, KP004_14755.
- Adenylyl sulfate => 3'-Phosphoadenylyl sulfate. ATP + Adenylyl sulfate <=> ADP + 3'-Phosphoadenylyl sulfate (R00509, EC 2.7.1.25). Catalysed by adenylylsulfate kinase: cysC (KP004_14750); bifunctional enzyme CysN/CysC: KP004_14760.
- Adenylyl sulfate => P1,P4-Bis(5'-adenosyl)tetraphosphate. Adenylyl sulfate + ATP <=> Sulfate + P1,P4-Bis(5'-adenosyl)tetraphosphate (R01618, EC 2.7.7.53). Catalysed by ATP adenylyltransferase: KP004_13430.

## Modules complete in this genome
- Adenine ribonucleotide biosynthesis, IMP => ADP,ATP (M00049)
- Guanine ribonucleotide biosynthesis, IMP => GDP,GTP (M00050)
- PRPP biosynthesis, ribose-5P => PRPP (M00005)
